Pyridoxal 5'-phosphate biosynthesis in Cristinia sonorae

Class: Cofactor biosynthesis. Proteins placed by automatic annotation (unreviewed entries).

Member: pyridoxal 5'-phosphate synthase (glutamine hydrolyzing) (EC 4.3.3.6). Genes: BXZ70DRAFT_885012 (A0A8K0UYW5)
  aldehydo-D-ribose 5-phosphate + D-glyceraldehyde 3-phosphate + L-glutamine = pyridoxal 5'-phosphate + L-glutamate + phosphate + 3 H2O + H(+) [RHEA:31507]
